Organism: Pteruthius melanotis. Proteins placed by automatic annotation (unreviewed entries).

Sub-pathway: AMP from IMP
Step 1 of 2: adenylosuccinate synthase (EC 6.3.4.4). Genes: Adssl1a (PTEMEL_R00391, A0A852MND0), Adss (PTEMEL_R08141, A0A852MQI7)
  IMP + L-aspartate + GTP = N(6)-(1,2-dicarboxyethyl)-AMP + GDP + phosphate + 2 H(+) [RHEA:15753]
Step 2 of 2: adenylosuccinate lyase (EC 4.3.2.2). Genes: Adsl (PTEMEL_R06182, A0A852MN37)
  (2S)-2-[5-amino-1-(5-phospho-beta-D-ribosyl)imidazole-4-carboxamido]succinate = 5-amino-1-(5-phospho-beta-D-ribosyl)imidazole-4-carboxamide + fumarate [RHEA:23920]
  N(6)-(1,2-dicarboxyethyl)-AMP = fumarate + AMP [RHEA:16853]

Pathway: AMP biosynthesis via de novo pathway (purine metabolism) in Pteruthius melanotis.
